TRNA-queuosine biosynthesis in Draconibacterium sediminis

Class: tRNA modification. Proteins placed by automatic annotation (unreviewed entries).

Member: preQ1 synthase (EC 1.7.1.13). Genes: queF (LH29_01395, A0A0D8JBX0)
  7-aminomethyl-7-carbaguanine + 2 NADP(+) = 7-cyano-7-carbaguanine + 2 NADPH + 3 H(+) [RHEA:13409]
Member: tRNA-guanosine(34) preQ1 transglycosylase (EC 2.4.2.29). Genes: tgt (LH29_18610, A0A0D8J6G3)
  7-aminomethyl-7-carbaguanine + guanosine(34) in tRNA = 7-aminomethyl-7-carbaguanosine(34) in tRNA + guanine [RHEA:24104]
Member: S-adenosylmethionine:tRNA ribosyltransferase-isomerase (EC 2.4.99.17). Genes: queA (LH29_17575, A0A0D8J9H5)
  7-aminomethyl-7-carbaguanosine(34) in tRNA + S-adenosyl-L-methionine = epoxyqueuosine(34) in tRNA + adenine + L-methionine + 2 H(+) [RHEA:32155]
Member: epoxyqueuosine reductase (EC 1.17.99.6). Genes: queG (LH29_04160, A0A0D8JDI0)
  epoxyqueuosine(34) in tRNA + AH2 = queuosine(34) in tRNA + A + H2O [RHEA:32159]
